One subsystem of AGORA2 Bacteroides fragilis ERR1022457, a genome-scale metabolic model of Bacteroides fragilis ERR1022457, version 2.01: 16 reactions and 17 genes.

1. aconitase (half-reaction A, Citrate hydro-lyase), EC 4.2.1.3
   Citrate ⇌ cis-Aconitate + H2O  (cytosol)
   Genes: ERR1022457.contigs.RAST.CDS.1720 and unknown gene

2. aconitase (half-reaction B, Isocitrate hydro-lyase), EC 4.2.1.3
   cis-Aconitate + H2O ⇌ Isocitrate  (cytosol)
   Genes: unknown gene and ERR1022457.contigs.RAST.CDS.1720

3. isocitrate dehydrogenase NAD, EC 1.1.1.41
   Isocitrate + NAD+ ⇌ 2-Oxoglutarate + CO2 + NADH  (cytosol)

4. isocitrate dehydrogenase (NADP), EC 1.1.1.42
   Isocitrate + NADP+ ⇌ 2-Oxoglutarate + CO2 + NADPH  (cytosol)

5. 2-oxoglutarate synthase (rev), EC 1.2.7.3
   CO2 + Reduced ferredoxin + Succinyl-CoA ⇌ 2-Oxoglutarate + CoA + Oxidized ferredoxin + H+  (cytosol)
   Genes: (ERR1022457.contigs.RAST.CDS.4773 or ERR1022457.contigs.RAST.CDS.379) or ERR1022457.contigs.RAST.CDS.382 or (ERR1022457.contigs.RAST.CDS.4774 or ERR1022457.contigs.RAST.CDS.381) or ERR1022457.contigs.RAST.CDS.378

6. Oxaloacetate synthase, reversible, EC 2.3.3.1, 2.3.3.3, 4.1.3.7
   Citrate + CoA + H+ ⇌ Acetyl-CoA + H2O + Oxaloacetate  (cytosol)
   Genes: ERR1022457.contigs.RAST.CDS.1718

7. Malate Dehydrogenase, EC 1.1.1.299, 1.1.1.37
   L-malate + NAD+ ⇌ H+ + NADH + Oxaloacetate  (cytosol)
   Genes: ERR1022457.contigs.RAST.CDS.4027 or ERR1022457.contigs.RAST.CDS.1942

8. phosphoenolpyruvate carboxykinase, EC 4.1.1.49
   ATP + Oxaloacetate ⇌ ADP + CO2 + Phosphoenolpyruvate  (cytosol)
   Genes: ERR1022457.contigs.RAST.CDS.4685

9. succinate dehyrdogenase, EC 1.3.99.1
   FADH2 + Ubiquinone-8 ⇌ FAD + Ubiquinol-8  (cytosol)
   Genes: ERR1022457.contigs.RAST.CDS.3686 and ERR1022457.contigs.RAST.CDS.3687

10. fumarate reductase, EC 1.3.99.1
   Fumarate + Menaquinol 8 → Menaquinone 8 + Succinate  (cytosol)
   Genes: ERR1022457.contigs.RAST.CDS.3687 or (ERR1022457.contigs.RAST.CDS.3686 and ERR1022457.contigs.RAST.CDS.3687)

11. succinate dehydrogenase, EC 1.3.5.2
   FAD + Succinate ⇌ FADH2 + Fumarate  (cytosol)
   Genes: ERR1022457.contigs.RAST.CDS.3686 and ERR1022457.contigs.RAST.CDS.3687 and unknown gene

12. fumarate reductase, EC 1.3.99.1
   2-Demethylmenaquinol 8 + Fumarate → 2-Demethylmenaquinone 8 + Succinate  (cytosol)
   Genes: ERR1022457.contigs.RAST.CDS.3687 or (ERR1022457.contigs.RAST.CDS.3686 and ERR1022457.contigs.RAST.CDS.3687)

13. succinate dehydrogenase (irreversible), EC 1.3.5.2
   Ubiquinone-8 + Succinate → Fumarate + Ubiquinol-8  (cytosol)
   Genes: ERR1022457.contigs.RAST.CDS.3687 or (ERR1022457.contigs.RAST.CDS.3687 and ERR1022457.contigs.RAST.CDS.3686)

14. fumarate reductase, EC 1.3.99.1
   Fumarate + Ubiquinol-8 → Ubiquinone-8 + Succinate  (cytosol)

15. succinyl-CoA synthetase (ADP-forming), EC 6.2.1.5
   ATP + CoA + Succinate ⇌ ADP + phosphate + Succinyl-CoA  (cytosol)
   Genes: (ERR1022457.contigs.RAST.CDS.3166 or ERR1022457.contigs.RAST.CDS.3164) and ERR1022457.contigs.RAST.CDS.3167

16. Fumarase, EC 4.2.1.2
   Fumarate + H2O ⇌ L-malate  (cytosol)
   Genes: ERR1022457.contigs.RAST.CDS.4927

Genes: ERR1022457.contigs.RAST.CDS.1720, ERR1022457.contigs.RAST.CDS.3687, ERR1022457.contigs.RAST.CDS.3686, ERR1022457.contigs.RAST.CDS.4927, ERR1022457.contigs.RAST.CDS.4027, ERR1022457.contigs.RAST.CDS.1942, ERR1022457.contigs.RAST.CDS.1718, ERR1022457.contigs.RAST.CDS.4773, ERR1022457.contigs.RAST.CDS.379, ERR1022457.contigs.RAST.CDS.382, ERR1022457.contigs.RAST.CDS.4774, ERR1022457.contigs.RAST.CDS.381, ERR1022457.contigs.RAST.CDS.378, ERR1022457.contigs.RAST.CDS.4685, ERR1022457.contigs.RAST.CDS.3166, ERR1022457.contigs.RAST.CDS.3164, ERR1022457.contigs.RAST.CDS.3167

Subsystem: Citric acid cycle